Central Metabolism in Clostridium grantii DSM 8605
Subsystem of EMBL GEMs Clostridium grantii DSM 8605, a genome-scale metabolic model of Clostridium grantii DSM 8605. It holds 3 reactions and 4 genes.
The model file names no subsystems; reactions are grouped by the subsystem or pathway that their identifiers have in BiGG, VMH, KEGG or MetaCyc, so a group may be only a fragment of its pathway.

- Myo-Inositol + Nicotinamide adenine dinucleotide → H+ + Nicotinamide adenine dinucleotide - reduced + 2-Inosose in the cytosol. Inositol 2-dehydrogenase (EC 1.1.1.18), encoded by WP_073337339.1 or WP_073337514.1.
- Acetoacetate + Succinyl-CoA → Acetoacetyl-CoA + Succinate in the cytosol. 3-oxoacid CoA-transferase (Succinyl-CoA: acetoacetate) (EC 2.8.3.5), encoded by WP_073337146.1.
- ATP + Phosphate + Pyruvate → AMP + H+ + Phosphoenolpyruvate + Diphosphate in the cytosol. Pyruvate,phosphate dikinase. (EC 2.7.9.1), encoded by WP_073335709.1.